Organism: Cellulomonas gilvus ATCC 13127. Proteins placed by automatic annotation (unreviewed entries).

Other members. Genes: Celgi_2552 (F8A358)

Pathway: L-arabinan degradation (glycan metabolism) in Cellulomonas gilvus ATCC 13127.
